stachyose degradation

Organism: Capsicum annuum
Source: CannuumCyc enzyme list, placed on PMN pathways by enzyme name (computationally predicted pathway/genome database)

Identifier: PWY-6527
Pathway class: Sugar Degradation
Evidence in the reference record: computational

Summary (from the reference record of this pathway):
Translocation of raffinose and stachyose is pronounced in members of the Cucurbitaceae family. One of the photosynthetic products in Cucurbitaceae is translocated as raffinose and stachyose [PMID 12943544]. Galactose metabolism in fruits is poorly understood as compared to sucrose metabolism, Cucurbitaceae plants are excellent models to elucidate the various pathways of galactose metabolism, particularly those involved in fruit ripening [PMID 16829585]. This pathway describes the degradation of stachyose and raffinose and recruitment of α-D-galactose into the fruit sink where a series of enzymes phosphorylate them. Free galactose is not present in the sink tissues. The raffinose and stachyose oligosaccharides are first subjected to α-galactosidase activity, which release free galactose into the sink tissue. The pathway begins by the hydrolytic removal of α-D-galactose and is translocated into the fruit sink [PMID 16662141].

Reaction steps:
1. stachyose + H2O => raffinose + α-D-galactopyranose (EC 3.2.1.22; RXN-11501)
   no enzyme is linked to this step in the database
2. raffinose + H2O => α-D-galactopyranose + sucrose (EC 3.2.1; RXN-11502)
   no enzyme is linked to this step in the database
3. α-D-galactopyranose + ATP => H+ + α-D-galactose 1-phosphate + ADP (EC 2.7.1.6; GALACTOKIN-RXN)
   enzyme: galactokinase, encoded by CA01g15890, CA04g22210, CA04g22220, CA04g22230
   follows step 4
4. H+ + α-D-galactose 1-phosphate + UTP => UDP-α-D-galactose + diphosphate (EC 2.7.7.10, 2.7.7.64; UTPHEXPURIDYLYLTRANS-RXN)
   enzyme: UDP-galactose pyrophosphorylase, encoded by CA10g07030
   follows step 5
5. UDP-α-D-galactose <=> UDP-α-D-glucose (EC 5.1.3.2; UDPGLUCEPIM-RXN)
   enzyme: UDP-glucose 4-epimerase, encoded by CA12g14620, CA01g03070, CA00g84020
6. UDP-α-D-glucose + α-D-galactose 1-phosphate => UDP-α-D-galactose + α-D-glucopyranose 1-phosphate (EC 2.7.7.12; GALACTURIDYLYLTRANS-RXN)
   no enzyme is linked to this step in the database
   follows step 3
7. α-D-glucopyranose 1-phosphate + UTP + H+ <=> UDP-α-D-glucose + diphosphate (EC 2.7.7.64, 2.7.7.9; GLUC1PURIDYLTRANS-RXN)
   no enzyme is linked to this step in the database
   follows step 5, 3

Genes (8): CA01g15890, CA04g22210, CA04g22220, CA04g22230, CA10g07030, CA12g14620, CA01g03070, CA00g84020
